UDP-α-D-glucuronate biosynthesis (from UDP-glucose)

Organism: Thellungiella parvula
Source: TparvulaCyc enzyme list, placed on PMN pathways by enzyme name (computationally predicted pathway/genome database)

Reactions in order:
1. UDP-α-D-glucose + H2O + 2 NAD+ => UDP-α-D-glucuronate + 2 NADH + 3 H+ (EC 1.1.1.22; UGD-RXN)
   enzyme: UDP-glucose 6-dehydrogenase, encoded by TP6G28610, TP7G02670, TP1G22210, TP2G17950, TP3G01120

Genes (5): TP6G28610, TP7G02670, TP1G22210, TP2G17950, TP3G01120

Identifier: PWY-7346
Synonyms: UDP-α-D-glucuronate biosynthesis; UDP-glucuronic acid biosynthesis (from UDP-glucose); UDP-GlcA biosynthesis
Pathway class: UDP-sugar Biosynthesis
Part of: UDP-α-D-xylose biosynthesis
Linked pathways: UDP-α-D-glucose -> UDP-α-D-glucose biosynthesis I
Evidence in the reference record: experimental

Summary (from the reference record of this pathway):
General Background UDP-α-D-glucuronate is a common compound found in all kingdoms of life. In some Gram-negative bacteria it is a precursor for synthesis of the O-antigen, a component of the outer membrane lipopolysaccharides (see superpathway of UDP-glucose-derived O-antigen building blocks biosynthesis), or of cell wall components such as colanic acid (see colanic acid building blocks biosynthesis). In some Gram-positive bacteria it is involved in the synthesis of the capsular polysaccharide [PMID 7929009]. In plants a large amount of the cell-wall biomass is derived from UDP-α-D-glucuronate through the complex interconversion of nucleotide sugars (for review see [PMID 15134748]). UDP-α-D-glucuronate is converted to a number of other sugars including UDP-α-D-galacturonate, UDP-α-D-xylose and UDP-β-L-arabinopyranose (see UDP-sugars interconversion), which form diverse plant cell wall hemicellulose polymers. In animals UDP-α-D-glucuronate is an intermediate in the synthesis of L-ascorbate by certain organsisms (see L-ascorbate biosynthesis IV and L-ascorbate biosynthesis V). The other anomeric form, β-D-glucuronate, is found in glycosaminoglycan side chains of proteoglycan core proteins and polymers, such as hyaluronan and chondroitin sulfate. It is also the substrate for liver glucuronosyltransferases that glucuronidate xenobiotics and some endogenous compounds in an important pathway for the metabolism of toxins and drugs. The resulting glucuronides are rapidly excreted through the biliary tract or kidneys (in [PMID 9737970]). About This Pathway The most common route for formation of UDP-α-D-glucuronate is by the hydroxylation of UDP-α-D-glucose, catalyzed by EC 1.1.1.22, UDP-glucose 6-dehydrogenase. A second route has been observed in plants, starting with the polyol myo-inositol (see UDP-α-D-glucuronate biosynthesis (from myo-inositol)).
